Glycine biosynthesis in Flavobacterium degerlachei

Class: Amino-acid biosynthesis. Proteins placed by automatic annotation (unreviewed entries).

Sub-pathway: glycine from L-serine
Step 1 of 1: glycine hydroxymethyltransferase (EC 2.1.2.1). Genes: glyA (SAMN05444338_11737, A0A1H3FCQ9)
  (6R)-5,10-methylene-5,6,7,8-tetrahydrofolate + glycine + H2O = (6S)-5,6,7,8-tetrahydrofolate + L-serine [RHEA:15481]
